Organism: Denitratisoma oestradiolicum DSM 16959, genome GCF_902813185.1 (Betaproteobacteria); 9 of 12 orthologous groups of one pathway present.

- MetL1, Aspartate kinase (COG0527; EC 2.7.2.4): DENOEST_RS11865 (WP_145771266.1, 413 aa)
  L-aspartate + ATP = 4-phospho-L-aspartate + ADP
- Asd, Aspartate-semialdehyde dehydrogenase (COG0136; EC 1.2.1.11): DENOEST_RS03520 (WP_145770025.1, 368 aa)
  L-aspartate 4-semialdehyde + phosphate + NADP(+) = 4-phospho-L-aspartate + NADPH + H(+)
- DapA, 4-hydroxy-tetrahydrodipicolinate synthase (COG0329; EC 4.3.3.7): DENOEST_RS06195 (WP_145769594.1, 292 aa)
  L-aspartate 4-semialdehyde + pyruvate = (2S,4S)-4-hydroxy-2,3,4,5-tetrahydrodipicolinate + H2O + H(+)
- DapB, 4-hydroxy-tetrahydrodipicolinate reductase (COG0289; EC 1.17.1.8): DENOEST_RS11090 (WP_145771348.1, 268 aa)
  (1) (S)-2,3,4,5-tetrahydrodipicolinate + NAD(+) + H2O = (2S,4S)-4-hydroxy-2,3,4,5-tetrahydrodipicolinate + NADH + H(+). (2) (S)-2,3,4,5-tetrahydrodipicolinate + NADP(+) + H2O = (2S,4S)-4-hydroxy-2,3,4,5-tetrahydrodipicolinate + NADPH + H(+)
- DapD, Tetrahydrodipicolinate N-succinyltransferase (COG2171; EC 2.3.1.117): DENOEST_RS10915 (WP_145771315.1, 273 aa)
  (S)-2,3,4,5-tetrahydrodipicolinate + succinyl-CoA + H2O = (S)-2-succinylamino-6-oxoheptanedioate + CoA
- AbgB, N-acetyldiaminopimelate deacetylase (COG1473; EC 3.5.1.47): DENOEST_RS11225 (WP_145771374.1, 390 aa)
  N-acetyl-(2S,6S)-2,6-diaminopimelate + H2O = (2S,6S)-2,6-diaminopimelate + acetate
- DapF, Diaminopimelate epimerase (COG0253; EC 5.1.1.7): DENOEST_RS16845 (WP_145769427.1, 281 aa)
  (2S,6S)-2,6-diaminopimelate = meso-2,6-diaminopimelate
- LysA, Diaminopimelate decarboxylase (COG0019; EC 4.1.1.20): DENOEST_RS12490 (WP_145771156.1, 416 aa)
  meso-2,6-diaminopimelate + H(+) = L-lysine + CO2
- Saccharopine reductase, EC 1.5.1.10 (COG1748): DENOEST_RS06815 (WP_145769706.1, 406 aa)
Not found in this genome: ARO8 (COG1167), LysX (COG0189), Lys2b (COG3320)

Pathway or system: Lysine biosynthesis.
